L-lysine biosynthesis via AAA pathway in Roseovarius azorensis

Class: Amino-acid biosynthesis. Proteins placed by automatic annotation (unreviewed entries).

Sub-pathway: L-lysine from L-alpha-aminoadipate (fungal route)
Step 3 of 3: saccharopine dehydrogenase (NAD(+), L-lysine-forming) (EC 1.5.1.7). Genes: SAMN05443999_102271 (A0A1H7JX83)
  L-saccharopine + NAD(+) + H2O = L-lysine + 2-oxoglutarate + NADH + H(+) [RHEA:12440]
